Organism: Lotus japonicus
Source: MapMan bin assignment (MapMan store resource 543)

Genes assigned to this bin (4):
lotjagi1g1v0541600_lc, lotjagi2g1v0250800, lotjagi2g1v0250900, lotjagi2g1v0251000

MapMan bin: External stimuli response > pathogen > effector-triggered immunity (ETI) network > EDS1-PAD4/SAG101 signalling heterodimers > component SAG101
Identifier: 26.9.2.4.3
Parent bin: External stimuli response > pathogen > effector-triggered immunity (ETI) network > EDS1-PAD4/SAG101 signalling heterodimers
